# Exopolysaccharide biosynthesis - Profundibacter amoris
KEGG pathway pamo00543
Organism: Profundibacter amoris (Prokaryotes > Bacteria > Alphaproteobacteria > Profundibacter)
Genes are placed on KEGG's reference pathway by orthology. The organism may not use every step.
Only part of this genome's gene assignments is listed here.
Class: Metabolism > Glycan biosynthesis and metabolism

## Genes
- cysE (BAR1_06400): serine O-acetyltransferase [K00640; EC 2.3.1.30]
- BAR1_17025: exopolysaccharide production protein ExoY [K16566]
